RNA processing > pre-mRNA splicing > U12-type-intron-specific minor spliceosome
Ceratophyllum demersum, MapMan bin assignment (PLAZA 5.0)

Identifier: 16.2.4
Parent bin: RNA processing > pre-mRNA splicing
Child terms with annotated genes: RNA processing > pre-mRNA splicing > U12-type-intron-specific minor spliceosome > U11 small nuclear ribonucleoprotein particle (snRNP) (4); RNA processing > pre-mRNA splicing > U12-type-intron-specific minor spliceosome > U11/U12 small nuclear ribonucleoprotein particle (snRNP) (4); RNA processing > pre-mRNA splicing > U12-type-intron-specific minor spliceosome > splicing factor (RGH3) (1); RNA processing > pre-mRNA splicing > U12-type-intron-specific minor spliceosome > splicing factor (RBM48) (1)

RNA processing > pre-mRNA splicing > U12-type-intron-specific minor spliceosome > U11 small nuclear ribonucleoprotein particle (snRNP) (4):
- CDE09G0708
- CDE05G2869
- CDE02G0576
- CDE05G3203

RNA processing > pre-mRNA splicing > U12-type-intron-specific minor spliceosome > U11/U12 small nuclear ribonucleoprotein particle (snRNP) (4):
CDE08G0276, CDE02G0906, CDE08G1030, CDE08G0347

RNA processing > pre-mRNA splicing > U12-type-intron-specific minor spliceosome > splicing factor (RGH3) (1):
CDE05G0469

RNA processing > pre-mRNA splicing > U12-type-intron-specific minor spliceosome > splicing factor (RBM48) (1):
- CDE06G1284
